FAD biosynthesis in Methylobacterium oryzae CBMB20

Class: Cofactor biosynthesis. Proteins placed by automatic annotation (unreviewed entries).

Sub-pathway: FAD from FMN
Step 1 of 1: FAD synthase (EC 2.7.7.2); riboflavin kinase (EC 2.7.1.26). Genes: ribF (MOC_1101, A0A089NLU1)
  FMN + ATP + H(+) = FAD + diphosphate [RHEA:17237]
  riboflavin + ATP = FMN + ADP + H(+) [RHEA:14357]
